MapMan bin: RNA processing > organelle machinery > RNA modification > C-to-U RNA editing > PPR-type RNA editing factor activities > RNA editing factor (CRR28)
Species: Saccharum spontaneum
Database: MapMan bin assignment (PLAZA 5.0)
Identifier: 16.11.3.3.4.46
Parent bin: RNA processing > organelle machinery > RNA modification > C-to-U RNA editing > PPR-type RNA editing factor activities

Genes assigned to this bin (1):
- Sspon.02G0023120-2C
